Organism: Cenchrus purpureus
Source: MapMan bin assignment (PLAZA 5.0)

Genes assigned to this bin (2):
- GWHGAORA011053
- GWHGAORA042620

MapMan bin: External stimuli response > pathogen > effector-triggered immunity (ETI) network > EDS1-PAD4/SAG101 signalling heterodimers > component PAD4
Identifier: 26.9.2.4.2
Parent bin: External stimuli response > pathogen > effector-triggered immunity (ETI) network > EDS1-PAD4/SAG101 signalling heterodimers
